Organism: Acinetobacter tianfuensis. Proteins placed by automatic annotation (unreviewed entries).

Sub-pathway: alpha-ribazole from 5,6-dimethylbenzimidazole
Step 1 of 2: nicotinate-nucleotide--dimethylbenzimidazole phosphoribosyltransferase (EC 2.4.2.21). Genes: cobT (D7V32_14690, A0A3A8E5T4)
  5,6-dimethylbenzimidazole + nicotinate beta-D-ribonucleotide = alpha-ribazole 5'-phosphate + nicotinate + H(+) [RHEA:11196]

Pathway: alpha-ribazole biosynthesis (nucleoside biosynthesis) in Acinetobacter tianfuensis.
